AMP biosynthesis via salvage pathway in Letharia columbiana

Class: Purine metabolism. Proteins placed by automatic annotation (unreviewed entries).

Sub-pathway: AMP from adenine
Step 1 of 1: adenine phosphoribosyltransferase (EC 2.4.2.7). Genes: HO173_008553 (A0A8H6L2P8)
  AMP + diphosphate = 5-phospho-alpha-D-ribose 1-diphosphate + adenine [RHEA:16609]

Sub-pathway: AMP from adenosine
Step 1 of 1: adenosine kinase (EC 2.7.1.20). Genes: HO173_013437 (A0A8H6FBX1), HO173_000432 (A0A8H6LAC9)
  adenosine + ATP = AMP + ADP + H(+) [RHEA:20824]
